One subsystem of EMBL GEMs Pontibacillus yanchengensis Y32, a genome-scale metabolic model of Pontibacillus yanchengensis Y32: 12 reactions and 1 gene.
The model file names no subsystems; reactions are grouped by the subsystem or pathway that their identifiers have in BiGG, VMH, KEGG or MetaCyc, so a group may be only a fragment of its pathway.

reaction | equation | compartment | EC | gene rule | PMID
Ketogluconate transport via diffusion  extracellular to periplasm | 2-Dehydro-D-gluconate [extracellular space] <=> 2-Dehydro-D-gluconate [periplasm] | several | - | - | -
3-methylbutanoic acid transport via diffusion (extracellular to periplasm) | 3-Methylbutanoic acid [extracellular space] <=> 3-Methylbutanoic acid [periplasm] | several | - | WP_036817200.1 | -
4-hydroxybenzaldehyde transport via diffusion (extracellular to periplasm) | 4-Hydroxybenzaldehyde [extracellular space] <=> 4-Hydroxybenzaldehyde [periplasm] | several | - | WP_036817200.1 | -
4-Hydroxybenzoate transport (extracellular) | 4-Hydroxybenzoate [extracellular space] <=> 4-Hydroxybenzoate [periplasm] | several | - | WP_036817200.1 | -
Benzaldehyde transport via diffusion (Extra-organism to periplasm) | Benzaldehyde [periplasm] <=> Benzaldehyde [extracellular space] | several | - | WP_036817200.1 | -
Benzoate transport via diffusion (extracellular to periplasm) | Benzoate [extracellular space] <=> Benzoate [periplasm] | several | - | WP_036817200.1 | -
Catechol transport via diffusion  extracellular to periplasm | Catechol [extracellular space] <=> Catechol [periplasm] | several | - | - | -
Deoxyuridine transport via diffusion (extracellular to periplasm) | Deoxyuridine [extracellular space] <=> Deoxyuridine [periplasm] | several | - | - | -
Guanine transport via diffusion (extracellular to periplasm) | Guanine [extracellular space] <=> Guanine [periplasm] | several | - | WP_036817200.1 | -
Oxalate:Formate antiporter (extracellular to periplasm) | Oxalate [extracellular space] <=> Oxalate [periplasm] | several | - | WP_036817200.1 | -
Protoheme transport irreversible out via diffusion (periplasm to extracellular) | Protoheme [periplasm] => Protoheme [extracellular space] | several | - | - | -
Toluene  outer membrane porin transport | Toluene [extracellular space] <=> Toluene [periplasm] | several | - | WP_036817200.1 | -

Subsystem: Transport, Outer Membrane